Oxidative phosphorylation in Fluoribacter dumoffii

Class: Energy metabolism. Proteins placed by automatic annotation (unreviewed entries).

Member: cytochrome-c oxidase (EC 7.1.1.9). Genes: ctaDII (NCTC11370_00092, A0A377G5F3)
  4 Fe(II)-[cytochrome c] + O2 + 8 H(+)(in) = 4 Fe(III)-[cytochrome c] + 2 H2O + 4 H(+)(out) [RHEA:11436]
